5-methoxycarbonylmethyl-2-thiouridine-tRNA biosynthesis in Rhizoclosmatium globosum

Class: tRNA modification. Proteins placed by automatic annotation (unreviewed entries).

Member: tRNA carboxymethyluridine synthase (EC 2.3.1.311). Genes: BCR33DRAFT_759223 (A0A1Y2BFG9)
  uridine(34) in tRNA + acetyl-CoA + S-adenosyl-L-methionine + H2O = 5-(carboxymethyl)uridine(34) in tRNA + 5'-deoxyadenosine + L-methionine + CoA + 2 H(+) [RHEA:61020]
Other members. Genes: BCR33DRAFT_720297 (A0A1Y2BWL0), BCR33DRAFT_416600 (A0A1Y2BY90), BCR33DRAFT_768178 (A0A1Y2BZT8), BCR33DRAFT_852316 (A0A1Y2C2Q5), NCS6 (BCR33DRAFT_739295, A0A1Y2C5F8), URM1 (BCR33DRAFT_93284, A0A1Y2CJT9), BCR33DRAFT_712969 (A0A1Y2CVJ8), NCS2 (BCR33DRAFT_762119, A0A1Y2CWC5), BCR33DRAFT_711799 (A0A1Y2CZL6)
